Inorganic Ion Transport and Metabolism in Desulfospira joergensenii DSM 10085
Subsystem of EMBL GEMs Desulfospira joergensenii DSM 10085, a genome-scale metabolic model of Desulfospira joergensenii DSM 10085. It holds 37 reactions and 19 genes.
The model file names no subsystems; reactions are grouped by the subsystem or pathway that their identifiers have in BiGG, VMH, KEGG or MetaCyc, so a group may be only a fragment of its pathway.

1. Calcium / sodium antiporter (1:1)
   Calcium [cytosol] + Sodium [periplasm] <=> Sodium [cytosol] + Calcium [periplasm]
   Genes: WP_022668578.1

2. Chloride transport out via proton antiport (2:1) (periplasm)
   H+ [cytosol] + 2 Chloride [periplasm] => 2 Chloride [cytosol] + H+ [periplasm]
   Genes: WP_022663600.1

3. FMNH2-dependent monooxygenase, EC 1.14.14.5
   Reduced FMN + Isethionic acid + O2 => FMN + Glycolaldehyde + H+ + H2O + Sulfite  (cytosol)

4. FMNH2-dependent monooxygenase (ethanesulfonate)
   Ethanesulfonate + Reduced FMN + O2 => Acetaldehyde + FMN + H+ + H2O + Sulfite  (cytosol)

5. FMNH2-dependent monooxygenase (butanesulfonate), EC 1.14.14.5
   Butanesulfonate + Reduced FMN + O2 => Butanal + FMN + H+ + H2O + Sulfite  (cytosol)

6. FMNH2-dependent monooxygenase (sulfoacetate)
   Reduced FMN + O2 + Sulfoacetate => FMN + Glyoxylate + H+ + H2O + Sulfite  (cytosol)

7. Iron (II) transport via ABC system (periplasm)
   ATP [cytosol] + H2O [cytosol] + Fe2+ [periplasm] => ADP [cytosol] + Fe2+ [cytosol] + H+ [cytosol] + Phosphate [cytosol]
   Genes: WP_022664791.1 or WP_084681216.1

8. Iron (+2) transport in via permease (no H+)
   Fe2+ [periplasm] => Fe2+ [cytosol]
   Genes: WP_022669091.1

9. Fe-enterobactin transport via ABC system (periplasm), EC 3.6.3.34
   ATP [cytosol] + H2O [cytosol] + Fe-enterobactin [periplasm] => ADP [cytosol] + Fe-enterobactin [cytosol] + H+ [cytosol] + Phosphate [cytosol]

10. Fe-enterobactin reduction (Fe(III)-unloading)
   2 Fe-enterobactin + Reduced riboflavin => 2 Enterochelin + 2 Fe2+ + 2 H+ + Riboflavin  (cytosol)

11. Enterochelin transport (secretion periplasm)
   Enterochelin [periplasm] + H+ [periplasm] => H+ [cytosol] + Enterochelin [extracellular space]
   Genes: WP_027363120.1

12. Ferrioxamine Fe III reduction and offloading
   Reduced riboflavin + 2 Ferrioxamine-E-fe => 2 Fe2+ + 2 H+ + Riboflavin + 2 Ferrioxamine-E  (cytosol)

13. Magnesium (Mg+2) ABC transporter (ubtake, periplasm), EC 3.6.3.2
   ATP [cytosol] + H2O [cytosol] + Magnesium [periplasm] => ADP [cytosol] + H+ [cytosol] + Magnesium [cytosol] + Phosphate [cytosol]
   Genes: WP_022667003.1 or WP_022668436.1

14. Molybdate transport via ABC system (periplasm), EC 3.6.3.29
   ATP [cytosol] + H2O [cytosol] + Molybdate [periplasm] => ADP [cytosol] + H+ [cytosol] + Molybdate [cytosol] + Phosphate [cytosol]
   Genes: WP_022668967.1 and WP_022668968.1 and WP_022668969.1

15. Ammonia reversible transport (periplasm)
   Ammonium [periplasm] <=> Ammonium [cytosol]
   Genes: WP_027362819.1 (can also be spontaneous)

16. Salmochelin S4 Fe III transport via ABC system periplasm
   ATP [cytosol] + H2O [cytosol] + Salmochelin-S4-Fe-III [periplasm] => ADP [cytosol] + H+ [cytosol] + Phosphate [cytosol] + Salmochelin-S4-Fe-III [cytosol]

17. Salmochelin S4 Fe III reduction Fe III unloading
   Reduced riboflavin + 2 Salmochelin-S4-Fe-III => 2 Fe2+ + 2 H+ + Riboflavin + 2 Salmochelin-S4  (cytosol)

18. Salmochelin S4 transport secretion periplasm
   H+ [periplasm] + Salmochelin-S4 [periplasm] => H+ [cytosol] + Salmochelin-S4 [extracellular space]

19. Sulfate transport via ABC system (periplasm), EC 3.6.3.25
   ATP [cytosol] + H2O [cytosol] + Sulfate [periplasm] => ADP [cytosol] + H+ [cytosol] + Phosphate [cytosol] + Sulfate [cytosol]
   Genes: WP_022668967.1 and WP_022668968.1 and WP_022668969.1

20. Cadmium (Cd+2) ABC transporter (periplasm), EC 3.6.3.46
   ATP [cytosol] + Cadmium [cytosol] + H2O [cytosol] => ADP [cytosol] + H+ [cytosol] + Phosphate [cytosol] + Cadmium [periplasm]
   Genes: WP_022665398.1

21. Cadmium (+2) transport in via permease (no H+)
   Cadmium [periplasm] => Cadmium [cytosol]
   Genes: WP_022669091.1

22. Cadmium (Cd+2) transport out via proton antiport (periplasm)
   Cadmium [cytosol] + H+ [periplasm] => H+ [cytosol] + Cadmium [periplasm]
   Genes: WP_022666919.1

23. Cobalt (Co+2) ABC transporter (periplasm)
   ATP [cytosol] + Co2+ [cytosol] + H2O [cytosol] => ADP [cytosol] + H+ [cytosol] + Phosphate [cytosol] + Co2+ [periplasm]
   Genes: WP_022665398.1

24. Cobalt transport in via permease (no H+)
   Co2+ [periplasm] => Co2+ [cytosol]
   Genes: WP_022669091.1

25. Cobalt (Co+2) transport out via proton antiport (periplasm)
   Co2+ [cytosol] + H+ [periplasm] => H+ [cytosol] + Co2+ [periplasm]
   Genes: WP_022666919.1

26. Copper (Cu+2) ABC transporter (periplasm), EC 3.6.3.4
   ATP [cytosol] + Cu2+ [cytosol] + H2O [cytosol] => ADP [cytosol] + H+ [cytosol] + Phosphate [cytosol] + Cu2+ [periplasm]
   Genes: WP_022665266.1 or WP_022665398.1

27. Copper transport in via permease (no H+)
   Cu2+ [periplasm] => Cu2+ [cytosol]
   Genes: WP_022669091.1

28. Potassium transport in via proton symport (periplasm)
   H+ [periplasm] + Potassium [periplasm] => H+ [cytosol] + Potassium [cytosol]
   Genes: WP_022663597.1 or WP_022664576.1 or (WP_022663597.1 and WP_084680985.1)

29. Potassium transport out via proton antiport (periplasm)
   Potassium [cytosol] + H+ [periplasm] => H+ [cytosol] + Potassium [periplasm]
   Genes: WP_022665631.1

30. Manganese (Mn+2) transport out via proton antiport (periplasm)
   Mn2+ [cytosol] + H+ [periplasm] => H+ [cytosol] + Mn2+ [periplasm]
   Genes: WP_022666919.1

31. Manganese transport in via permease (no H+)
   Mn2+ [periplasm] => Mn2+ [cytosol]
   Genes: WP_022669091.1

32. Nickle (Ni+2) ABC transporter (periplasm), EC 3.6.3.24
   ATP [cytosol] + H2O [cytosol] + Nickel [cytosol] => ADP [cytosol] + H+ [cytosol] + Phosphate [cytosol] + Nickel [periplasm]
   Genes: WP_022665398.1

33. Nickel transport via ABC system (uptake, periplasm), EC 3.6.3.24
   ATP [cytosol] + H2O [cytosol] + Nickel [periplasm] => ADP [cytosol] + H+ [cytosol] + Nickel [cytosol] + Phosphate [cytosol]

34. Nickle (Ni+2) transport out via proton antiport (periplasm)
   Nickel [cytosol] + H+ [periplasm] => H+ [cytosol] + Nickel [periplasm]
   Genes: WP_022666919.1

35. Zinc (Zn+2) ABC transporter, efflux (periplasm), EC 3.6.3.5
   ATP [cytosol] + H2O [cytosol] + Zinc [cytosol] => ADP [cytosol] + H+ [cytosol] + Phosphate [cytosol] + Zinc [periplasm]
   Genes: WP_022665398.1

36. Zinc transport in via permease (no H+)
   Zinc [periplasm] => Zinc [cytosol]
   Genes: WP_022669091.1

37. Zinc (Zn+2) transport out via proton antiport (periplasm)
   Zinc [cytosol] + H+ [periplasm] => H+ [cytosol] + Zinc [periplasm]
   Genes: WP_022666919.1

Genes: WP_022668578.1, WP_022665398.1, WP_022666919.1, WP_022669091.1, WP_022663600.1, WP_022665266.1, WP_022664791.1, WP_084681216.1, WP_027363120.1, WP_022663597.1, WP_022664576.1, WP_084680985.1, WP_022665631.1, WP_022667003.1, WP_022668436.1, WP_022668967.1, WP_022668968.1, WP_022668969.1, WP_027362819.1